# Ascorbate and aldarate metabolism - Acidiphilium multivorum
KEGG pathway amv00053
Organism: Acidiphilium multivorum (Prokaryotes > Bacteria > Alphaproteobacteria > Acidiphilium)
Genes are placed on KEGG's reference pathway by orthology. The organism may not use every step.
Only part of this genome's gene assignments is listed here.
Class: Metabolism > Carbohydrate metabolism

UDP-GlcA/GalA biosynthesis, UDP-Glc => UDP-GlcA => UDP-GalA (module M00999, complete in this genome)
1. UDP-glucose => UDP-glucuronate. UDP-glucose + H2O + 2 NAD+ <=> UDP-glucuronate + 2 NADH + 2 H+ (R00286, EC 1.1.1.22). Catalysed by UDPglucose 6-dehydrogenase: rkpK (ACMV_02350), rkpK (ACMV_13950).
2. UDP-glucuronate <=> UDP-D-galacturonate (R01385, EC 5.1.3.6). Catalysed by UDP-glucuronate 4-epimerase: ACMV_26790.

Further reactions
L-Gulonate <=> L-Gulono-1,4-lactone. L-Gulono-1,4-lactone + H2O <=> L-Gulonate (R02933, EC 3.1.1.17). Catalysed by gluconolactonase: ACMV_29160, ACMV_29210.
D-Glucuronolactone <=> D-Glucarate. D-Glucuronolactone + NAD+ + 2 H2O <=> D-Glucarate + NADH + H+ (R02957, EC 1.2.1.3). Catalysed by aldehyde dehydrogenase (NAD+): ACMV_12940.
2,5-Dioxopentanoate <=> 2-Oxoglutarate. 2,5-Dioxopentanoate + NADP+ + H2O <=> 2-Oxoglutarate + NADPH + H+ (R00264, EC 1.2.1.3). Catalysed by aldehyde dehydrogenase (NAD+): ACMV_12940.
2-Dehydro-3-deoxy-L-arabinonate <=> 2,5-Dioxopentanoate. 2-Dehydro-3-deoxy-L-arabinonate <=> 2,5-Dioxopentanoate + H2O (R02278, EC 4.2.1.43). Catalysed by 2-keto-3-deoxy-L-arabinonate dehydratase: ACMV_30670.

Modules complete in this genome
UDP-GlcA/GalA biosynthesis, UDP-Glc => UDP-GlcA => UDP-GalA (M00999)
